AGORA2 Prevotella oralis ATCC 33269: Tryptophan metabolism
Organism: Prevotella oralis ATCC 33269
5 reactions and 5 genes.
Reactions are grouped by the subsystem they have in other AGORA2 strains.

reaction | equation | compartment | EC | gene rule | PMID
anthranilate synthase | chorismate + L-glutamine → anthranilate + L-glutamate + proton + Pyruvate | cytoplasm | 4.1.3.27 | 873533.3.2341_2.peg | -
tryptophan transaminase | 2-Oxoglutarate + L-tryptophan ⇌ L-glutamate + Indolepyruvate | cytoplasm | 2.6.1.27 | 873533.3.peg.2137 | -
anthranilate synthase 2 | chorismate + Ammonium → anthranilate + Water + proton + Pyruvate | cytoplasm | 4.1.3.27 | 873533.3.peg.2341 | -
phosphoribosylanthranilate isomerase | N-(5-Phospho-D-ribosyl)anthranilate ⇌ 1-(2-Carboxyphenylamino)-1-deoxy-D-ribulose 5-phosphate | cytoplasm | 5.3.1.24 | 873533.3.2343_6.peg | -
tryptophan synthase (indoleglycerol phosphate) | C-(3-Indolyl)-glycerol 3-phosphate + L-serine → Glyceraldehyde 3-phosphate + Water + L-tryptophan | cytoplasm | 4.2.1.20 | 873533.3.526_12.peg | -